# Chromatin organisation > nucleosome remodeling > other chromatin remodeling activities

Organism: Oryza sativa Japonica Group
Source: MapMan bin assignment (MapMan store resource 541)

Chromatin organisation > nucleosome remodeling > other chromatin remodeling activities > Rad54-like group (2):
LOC4330819, LOC4348805

Chromatin organisation > nucleosome remodeling > other chromatin remodeling activities > SSO1653-like group (7):
LOC4325745, CSB, LOC9266414, LOC4338212, LOC4328386, LOC_Os02g06592, LOC4337517

Chromatin organisation > nucleosome remodeling > other chromatin remodeling activities > Rad5/16-like group (7):
- LOC4326436 (helicase-like transcription factor CHR28)
- LOC4329524 (DNA repair protein RAD5A)
- LOC4335086 (DNA repair protein RAD5B)
- LOC4337089 (helicase-like transcription factor CHR28)
- LOC4343361 (DNA repair protein RAD16)
- LOC4344076 (putative SWI/SNF-related matrix-associated actin-dependent regulator of chromatin subfamily A member 3-like 1)
- LOC4344820 (helicase-like transcription factor CHR28)

Chromatin organisation > nucleosome remodeling > other chromatin remodeling activities > SMARCAL1-like group (2):
LOC4343803, LOC4344031

Chromatin organisation > nucleosome remodeling > other chromatin remodeling activities > chromatin remodeling factor (CYP71) (1):
- LOC4346298 (peptidyl-prolyl cis-trans isomerase CYP71)

Identifier: 12.4.8
Parent bin: Chromatin organisation > nucleosome remodeling
Child terms with annotated genes: Chromatin organisation > nucleosome remodeling > other chromatin remodeling activities > Rad54-like group (2); Chromatin organisation > nucleosome remodeling > other chromatin remodeling activities > SSO1653-like group (7); Chromatin organisation > nucleosome remodeling > other chromatin remodeling activities > Rad5/16-like group (7); Chromatin organisation > nucleosome remodeling > other chromatin remodeling activities > SMARCAL1-like group (2); Chromatin organisation > nucleosome remodeling > other chromatin remodeling activities > chromatin remodeling factor (CYP71) (1)
